Naphthalene degradation - Thermobaculum terrenum
KEGG pathway ttr00626
Organism: Thermobaculum terrenum (Prokaryotes > Bacteria > Chloroflexota > Thermobaculum)
The steps and any description are KEGG's general ones. This genome's genes are matched to them by orthology.
Class: Metabolism > Xenobiotics biodegradation and metabolism

Reactions
* 1-Hydroxymethylnaphthalene => 1-Naphthaldehyde. 1-Hydroxymethylnaphthalene + NAD+ <=> 1-Naphthaldehyde + NADH + H+ (R06917, EC 1.1.1.1). Catalysed by alcohol dehydrogenase, propanol-preferring: Tter_0303.
* (2-Naphthyl)methanol => 2-Naphthaldehyde. (2-Naphthyl)methanol + NAD+ <=> 2-Naphthaldehyde + NADH + H+ (R06927, EC 1.1.1.1). Catalysed by alcohol dehydrogenase, propanol-preferring: Tter_0303.
